Os04g0350100
Organism: Oryza sativa Japonica Group
Protein name: Cysteine proteinase inhibitor 10

Receptors in cell-cell communication lists:
- EREBP1 (Ethylene-responsive transcription factor 1): listed by PlantPhoneDB; from orthologs
- Os06g0194000: listed by PlantPhoneDB; from orthologs